# Valine, leucine and isoleucine degradation - Chroococcidiopsis thermalis
KEGG pathway cthe00280
Organism: Chroococcidiopsis thermalis (Prokaryotes > Bacteria > Cyanobacteriota > Chroococcidiopsis)
Projected from a reference pathway through KEGG orthologs, so not all of it need apply to this organism.
Class: Metabolism > Amino acid metabolism

[Reactions]
L-Leucine <=> 4-Methyl-2-oxopentanoate. L-Leucine + 2-Oxoglutarate <=> 4-Methyl-2-oxopentanoate + L-Glutamate (R01090, EC 2.6.1.42). Catalysed by branched-chain amino acid aminotransferase: Chro_0093.
Enzyme N6-(dihydrolipoyl)lysine => Enzyme N6-(lipoyl)lysine. Enzyme N6-(dihydrolipoyl)lysine + NAD+ <=> Enzyme N6-(lipoyl)lysine + NADH + H+ (R07618, EC 1.8.1.4). Catalysed by dihydrolipoyl dehydrogenase: Chro_2880.
2-Methylacetoacetyl-CoA => Propanoyl-CoA + Acetyl-CoA. Propanoyl-CoA + Acetyl-CoA <=> CoA + 2-Methylacetoacetyl-CoA (R00927, EC 2.3.1.16). Catalysed by acetyl-CoA acyltransferase: Chro_2912.
Acetyl-CoA <=> Acetoacetyl-CoA. 2 Acetyl-CoA <=> CoA + Acetoacetyl-CoA (R00238, EC 2.3.1.16). Catalysed by acetyl-CoA acyltransferase: Chro_2912.
(S)-3-Hydroxyisobutyrate <=> (S)-Methylmalonate semialdehyde. (S)-3-Hydroxyisobutyrate + NAD+ <=> (S)-Methylmalonate semialdehyde + NADH + H+ (R05066, EC 1.1.1.31). Catalysed by 3-hydroxyisobutyrate dehydrogenase: Chro_0270.
(S)-Methylmalonate semialdehyde => Methylmalonate. (S)-Methylmalonate semialdehyde + NAD+ + H2O <=> Methylmalonate + NADH + H+ (R03869, EC 1.2.1.3). Catalysed by aldehyde dehydrogenase (NAD+): Chro_5499.
L-Valine <=> 3-Methyl-2-oxobutanoic acid. L-Valine + 2-Oxoglutarate <=> 3-Methyl-2-oxobutanoic acid + L-Glutamate (R01214, EC 2.6.1.42). Catalysed by branched-chain amino acid aminotransferase: Chro_0093.
2-Methyl-3-oxopropanoate => Propanoyl-CoA. 2-Methyl-3-oxopropanoate + CoA + NAD+ <=> Propanoyl-CoA + CO2 + NADH + H+ (R00922, EC 1.2.1.27). Catalysed by malonate-semialdehyde dehydrogenase (acetylating) / methylmalonate-semialdehyde dehydrogenase: Chro_5515.
L-Isoleucine <=> (S)-3-Methyl-2-oxopentanoic acid. L-Isoleucine + 2-Oxoglutarate <=> (S)-3-Methyl-2-oxopentanoic acid + L-Glutamate (R02199, EC 2.6.1.42). Catalysed by branched-chain amino acid aminotransferase: Chro_0093.
L-3-Aminoisobutanoate <=> (S)-Methylmalonate semialdehyde. L-Alanine + (S)-Methylmalonate semialdehyde <=> Pyruvate + L-3-Aminoisobutanoate (R04187, EC 2.6.1.18). Catalysed by beta-alanine--pyruvate transaminase: Chro_2778.

[Compounds on the reference map, across all species]
Acetyl-CoA; Thiamin diphosphate; Succinyl-CoA; Propanoyl-CoA; L-Leucine; 3-Methyl-2-oxobutanoic acid; Acetoacetate; L-Valine; 4-Methyl-2-oxopentanoate; Acetoacetyl-CoA; 2-Methyl-3-oxopropanoate; (S)-3-Hydroxy-3-methylglutaryl-CoA; L-Isoleucine; 2-Methylpropanoyl-CoA; (S)-3-Methyl-2-oxopentanoic acid; (S)-Methylmalonyl-CoA; (R)-3-Amino-2-methylpropanoate; (R)-Methylmalonyl-CoA; Methylmalonate; 3-Methylbutanoyl-CoA; 3-Methylcrotonyl-CoA; 3-Methylglutaconyl-CoA; L-3-Aminoisobutanoate; 2-Methylacetoacetyl-CoA; 2-Methylbut-2-enoyl-CoA; 2-Methylprop-2-enoyl-CoA; (2S,3S)-3-Hydroxy-2-methylbutanoyl-CoA; Branched chain fatty acid; 3-Hydroxyisovaleryl-CoA; (S)-3-Hydroxyisobutyryl-CoA; (S)-3-Hydroxyisobutyrate; (S)-Methylmalonate semialdehyde; Enzyme N6-(lipoyl)lysine; Enzyme N6-(dihydrolipoyl)lysine; 3-Methyl-1-hydroxybutyl-ThPP; [Dihydrolipoyllysine-residue (2-methylpropanoyl)transferase] S-(3-methylbutanoyl)dihydrolipoyllysine; 2-Methyl-1-hydroxypropyl-ThPP; [Dihydrolipoyllysine-residue (2-methylpropanoyl)transferase] S-(2-methylpropanoyl)dihydrolipoyllysine; 2-Methyl-1-hydroxybutyl-ThPP; [Dihydrolipoyllysine-residue (2-methylpropanoyl)transferase] S-(2-methylbutanoyl)dihydrolipoyllysine; (S)-2-Methylbutanoyl-CoA; 3-Hydroxyisovalerate

[Related pathways]
Citrate cycle (TCA cycle); Pyrimidine metabolism; Valine, leucine and isoleucine biosynthesis; Propanoate metabolism; Terpenoid backbone biosynthesis
